AXIN1: predicted functional interactions
Reactome functional interaction network. Organism: Homo sapiens.

- AXIN1 has a predicted functional interaction (classifier score) with AXIN2 (0.92), DAB2 (0.91), DIXDC1 (0.91), DVL1P1 (0.91), HIPK2 (0.91), HTT (0.91), JUP (0.93), PML (0.91), PPP1CA (0.91), PPP2R1A (0.91), PRMT1 (0.91), TP53 (0.91), WWTR1 (0.92), XPO1 (0.91), YAP1 (0.92).